L-serine biosynthesis in Olleya aquimaris

Class: Amino-acid biosynthesis. Proteins placed by automatic annotation (unreviewed entries).

Sub-pathway: L-serine from 3-phospho-D-glycerate
Step 2 of 3: phosphoserine transaminase (EC 2.6.1.52). Genes: serC (LY08_02507, A0A327RDQ3)
  O-phospho-L-serine + 2-oxoglutarate = 3-phosphooxypyruvate + L-glutamate [RHEA:14329]
  4-(phosphooxy)-L-threonine + 2-oxoglutarate = (R)-3-hydroxy-2-oxo-4-phosphooxybutanoate + L-glutamate [RHEA:16573]
Step 3 of 3: phosphoserine phosphatase (EC 3.1.3.3). Genes: LY08_01041 (A0A327RGQ0)
  O-phospho-D-serine + H2O = D-serine + phosphate [RHEA:24873]
  O-phospho-L-serine + H2O = L-serine + phosphate [RHEA:21208]
